# D-Amino acid metabolism - Actinobacillus pleuropneumoniae L20 (serotype 5b)
KEGG pathway apl00470
Organism: Actinobacillus pleuropneumoniae L20 (serotype 5b) (Prokaryotes > Bacteria > other Gammaproteobacteria > Actinobacillus)
Derived from the reference map by orthology, which does not show that the pathway is active here.
Class: Metabolism > Metabolism of other amino acids

[Reactions]
  L-Alanine <=> D-Alanine (R00401, EC 5.1.1.1). Catalysed by alanine racemase: alr (APL_0252).
  D-Alanine => D-Alanyl-D-alanine. ATP + 2 D-Alanine <=> ADP + Orthophosphate + D-Alanyl-D-alanine (R01150, EC 6.3.2.4). Catalysed by D-alanine-D-alanine ligase: ddlB (APL_0020).
  D-Glutamate => UDP-N-acetylmuramoyl-L-alanyl-D-glutamate. ATP + UDP-N-acetylmuramoyl-L-alanine + D-Glutamate <=> ADP + Orthophosphate + UDP-N-acetylmuramoyl-L-alanyl-D-glutamate (R02783, EC 6.3.2.9). Catalysed by UDP-N-acetylmuramoylalanine--D-glutamate ligase: murD (APL_0016).
  L-Glutamate <=> D-Glutamate (R00260, EC 5.1.1.3). Catalysed by glutamate racemase: murI (APL_1841).
  LL-2,6-Diaminoheptanedioate <=> meso-2,6-Diaminoheptanedioate (R02735, EC 5.1.1.7). Catalysed by diaminopimelate epimerase: dapF (APL_1531).
  meso-2,6-Diaminoheptanedioate => L-Lysine. meso-2,6-Diaminoheptanedioate <=> L-Lysine + CO2 (R00451, EC 4.1.1.20). Catalysed by diaminopimelate decarboxylase: lysA (APL_1525).
